D-glucarate degradation in Silicimonas algicola

Class: Carbohydrate acid metabolism. Proteins placed by automatic annotation (unreviewed entries).

Sub-pathway: 2,5-dioxopentanoate from D-glucarate
Step 2 of 2: 5-dehydro-4-deoxyglucarate dehydratase (EC 4.2.1.41). Genes: C8D95_111104 (A0A316G1E0)
  5-dehydro-4-deoxy-D-glucarate + H(+) = 2,5-dioxopentanoate + CO2 + H2O [RHEA:24608]
